# Valine, leucine and isoleucine biosynthesis - Lysobacter enzymogenes M497-1
KEGG pathway lem00290
Organism: Lysobacter enzymogenes M497-1 (Prokaryotes > Bacteria > other Gammaproteobacteria > Lysobacter)
The steps and any description are KEGG's general ones. This genome's genes are matched to them by orthology.
Class: Metabolism > Amino acid metabolism

Valine/isoleucine biosynthesis, pyruvate => valine / 2-oxobutanoate => isoleucine (module M00019, complete in this genome):
1. Pyruvate => (S)-2-Acetolactate. (S)-2-Acetolactate + CO2 <=> 2 Pyruvate (R00226, EC 2.2.1.6). Catalysed by acetolactate synthase I/II/III large subunit: LEN_3232, ilvB (LEN_4124); acetolactate synthase II small subunit: LEN_4125.
2. (S)-2-Acetolactate <=> 3-Hydroxy-3-methyl-2-oxobutanoic acid (R05071, EC 1.1.1.86). Catalysed by ketol-acid reductoisomerase: ilvC (LEN_4123).
3. 3-Hydroxy-3-methyl-2-oxobutanoic acid <=> (R)-2,3-Dihydroxy-3-methylbutanoate. (R)-2,3-Dihydroxy-3-methylbutanoate + NADP+ <=> 3-Hydroxy-3-methyl-2-oxobutanoic acid + NADPH + H+ (R04440, EC 1.1.1.86). Catalysed by ketol-acid reductoisomerase: ilvC.
* Alternative to steps 2-3: (S)-2-Acetolactate => (R)-2,3-Dihydroxy-3-methylbutanoate. (R)-2,3-Dihydroxy-3-methylbutanoate + NADP+ <=> (S)-2-Acetolactate + NADPH + H+ (R04439, EC 1.1.1.86). Catalysed by ketol-acid reductoisomerase: ilvC.
4. (R)-2,3-Dihydroxy-3-methylbutanoate => 3-Methyl-2-oxobutanoic acid. (R)-2,3-Dihydroxy-3-methylbutanoate <=> 3-Methyl-2-oxobutanoic acid + H2O (R04441, EC 4.2.1.9). Catalysed by dihydroxy-acid dehydratase: ilvD (LEN_4122).
5. 3-Methyl-2-oxobutanoic acid => L-Valine. L-Valine + 2-Oxoglutarate <=> 3-Methyl-2-oxobutanoic acid + L-Glutamate (R01214, EC 2.6.1.42). Catalysed by branched-chain amino acid aminotransferase: LEN_3886, ilvE (LEN_4126).
6. New starting compound: 2-Oxobutanoate => (S)-2-Aceto-2-hydroxybutanoate. Pyruvate + 2-Oxobutanoate <=> (S)-2-Aceto-2-hydroxybutanoate + CO2 (R08648, EC 2.2.1.6). Catalysed by acetolactate synthase I/II/III large subunit: LEN_3232, ilvB; acetolactate synthase II small subunit: LEN_4125.
7. (S)-2-Aceto-2-hydroxybutanoate <=> (R)-3-Hydroxy-3-methyl-2-oxopentanoate (R05069, EC 1.1.1.86). Catalysed by ketol-acid reductoisomerase: ilvC.
8. (R)-3-Hydroxy-3-methyl-2-oxopentanoate <=> (R)-2,3-Dihydroxy-3-methylpentanoate. (R)-2,3-Dihydroxy-3-methylpentanoate + NADP+ <=> (R)-3-Hydroxy-3-methyl-2-oxopentanoate + NADPH + H+ (R05068, EC 1.1.1.86). Catalysed by ketol-acid reductoisomerase: ilvC.
9. (R)-2,3-Dihydroxy-3-methylpentanoate => (S)-3-Methyl-2-oxopentanoic acid. (R)-2,3-Dihydroxy-3-methylpentanoate <=> (S)-3-Methyl-2-oxopentanoic acid + H2O (R05070, EC 4.2.1.9). Catalysed by dihydroxy-acid dehydratase: ilvD.
10. (S)-3-Methyl-2-oxopentanoic acid => L-Isoleucine. L-Isoleucine + 2-Oxoglutarate <=> (S)-3-Methyl-2-oxopentanoic acid + L-Glutamate (R02199, EC 2.6.1.42). Catalysed by branched-chain amino acid aminotransferase: LEN_3886, ilvE.

Leucine biosynthesis, 2-oxoisovalerate => 2-oxoisocaproate (module M00432, complete in this genome):
1. 3-Methyl-2-oxobutanoic acid + Acetyl-CoA => alpha-Isopropylmalate. alpha-Isopropylmalate + CoA <=> Acetyl-CoA + 3-Methyl-2-oxobutanoic acid + H2O (R01213, EC 2.3.3.13). Catalysed by 2-isopropylmalate synthase: leuA (LEN_4128).
2. alpha-Isopropylmalate <=> (2R,3S)-3-Isopropylmalate. alpha-Isopropylmalate <=> 2-Isopropylmaleate + H2O (R03968, EC 4.2.1.33). Catalysed by 3-isopropylmalate/(R)-2-methylmalate dehydratase large subunit: leuC (LEN_4129); 3-isopropylmalate/(R)-2-methylmalate dehydratase small subunit: leuD (LEN_4130). Then: (2R,3S)-3-Isopropylmalate <=> 2-Isopropylmaleate + H2O (R04001, EC 4.2.1.33). Catalysed by 3-isopropylmalate/(R)-2-methylmalate dehydratase large subunit: leuC; 3-isopropylmalate/(R)-2-methylmalate dehydratase small subunit: leuD.
3. (2R,3S)-3-Isopropylmalate => 4-Methyl-2-oxopentanoate. (2R,3S)-3-Isopropylmalate + NAD+ <=> (2S)-2-Isopropyl-3-oxosuccinate + NADH + H+ (R04426, EC 1.1.1.85). Catalysed by 3-isopropylmalate dehydrogenase: LEN_4131. Then: 4-Methyl-2-oxopentanoate + CO2 <=> (2S)-2-Isopropyl-3-oxosuccinate (R01652). Non-enzymatic.

Isoleucine biosynthesis, pyruvate => 2-oxobutanoate (module M00535, partly present):
1. Pyruvate => (R)-2-Methylmalate. Reaction R07399. No gene is listed for this step.
2. (R)-2-Methylmalate => 2-Methylmaleate. (R)-2-Methylmalate <=> 2-Methylmaleate + H2O (R03896, EC 4.2.1.35). Catalysed by 3-isopropylmalate/(R)-2-methylmalate dehydratase large subunit: leuC; 3-isopropylmalate/(R)-2-methylmalate dehydratase small subunit: leuD.
3. 2-Methylmaleate => D-erythro-3-Methylmalate. 2-Methylmaleate + H2O <=> D-erythro-3-Methylmalate (R03898, EC 4.2.1.35). Catalysed by 3-isopropylmalate/(R)-2-methylmalate dehydratase large subunit: leuC; 3-isopropylmalate/(R)-2-methylmalate dehydratase small subunit: leuD.
4. D-erythro-3-Methylmalate => 2-Oxobutanoate. 2-Oxobutanoate + CO2 + NADH + H+ <=> D-erythro-3-Methylmalate + NAD+ (R00994, EC 1.1.1.85). Catalysed by 3-isopropylmalate dehydrogenase: LEN_4131.

Further reactions:
* L-Threonine => 2-Oxobutanoate. L-Threonine <=> 2-Oxobutanoate + Ammonia (R00996, EC 4.3.1.19). Catalysed by threonine dehydratase: LEN_4127; L-serine/L-threonine ammonia-lyase: LEN_2349.
* 3-Methyl-2-oxobutanoic acid <=> L-Valine. L-Valine + Pyruvate <=> 3-Methyl-2-oxobutanoic acid + L-Alanine (R01215, EC 2.6.1.66). Catalysed by alanine-synthesizing transaminase: aspB (LEN_0493).
* 3-Methyl-2-oxobutanoic acid => L-Valine. L-Valine + H2O + NAD+ <=> 3-Methyl-2-oxobutanoic acid + Ammonia + NADH + H+ (R01434, EC 1.4.1.9). Catalysed by leucine dehydrogenase: vdh (LEN_3028).
* (S)-3-Methyl-2-oxopentanoic acid => L-Isoleucine. L-Isoleucine + NAD+ + H2O <=> (S)-3-Methyl-2-oxopentanoic acid + Ammonia + NADH + H+ (R02196, EC 1.4.1.9). Catalysed by leucine dehydrogenase: vdh.
* L-Leucine <=> 4-Methyl-2-oxopentanoate. L-Leucine + H2O + NAD+ <=> 4-Methyl-2-oxopentanoate + Ammonia + NADH + H+ (R01088, EC 1.4.1.9). Catalysed by leucine dehydrogenase: vdh.
* L-Leucine <=> 4-Methyl-2-oxopentanoate. L-Leucine + 2-Oxoglutarate <=> 4-Methyl-2-oxopentanoate + L-Glutamate (R01090, EC 2.6.1.42). Catalysed by branched-chain amino acid aminotransferase: LEN_3886, ilvE.

Modules complete in this genome:
* Valine/isoleucine biosynthesis, pyruvate => valine / 2-oxobutanoate => isoleucine (M00019)
* Isoleucine biosynthesis, threonine => 2-oxobutanoate => isoleucine (M00570)
* Leucine biosynthesis, 2-oxoisovalerate => 2-oxoisocaproate (M00432)
